# Protein biosynthesis > organelle machinery > mitochondrial ribosome > large ribosomal subunit proteome > component mtRPL21

Organism: Malus domestica
Source: MapMan bin assignment (PLAZA 5.0)

Genes assigned to this bin (2):
- MD10G1294400
- MD05G1312600

Identifier: 17.7.1.1.20
Parent bin: Protein biosynthesis > organelle machinery > mitochondrial ribosome > large ribosomal subunit proteome
